D-myo-inositol (1,4,5)-trisphosphate degradation

Organism: Zea mays NC350
Source: MaizeGDB_E2P2_NC350 E2P2 pathway table (computationally predicted pathway/genome database)

Identifier: PWY-6363
Pathway class: Cyclitol Degradation
Linked pathways: myo-inositol -> 3-phosphoinositide biosynthesis -> D-myo-inositol (1,4,5)-trisphosphate biosynthesis; D-myo-inositol (1,4,5)-trisphosphate -> D-myo-inositol (1,4,5)-trisphosphate biosynthesis
Evidence in the reference record: computational

Summary (from the reference record of this pathway):
Summary from MetaCyc: D-myo-inositol (1,4,5)-trisphosphate is a secondary messenger molecule used in signal transduction and lipid signaling in eukaryotic cells. It mediates the biological response of a large number of hormones and neurotransmitters in target cells by regulating calcium release from intracellular stores. D-myo-inositol (1,4,5)-trisphosphate is synthesized by hydrolysis of phosphatidylinositol 4,5-bisphosphate (PIP2), a phospholipid that is located in the plasma membrane, by the action of phospholipase C, as described in D-myo-inositol (1,4,5)-trisphosphate biosynthesis. Once formed, the levels of D-myo-inositol (1,4,5)-trisphosphate are tightly regulated by two mechanisms. In the first mechanism, which is described in this pathway, the compound is dephosphorylated in three successive steps, via D-myo-inositol (1,4)-bisphosphate and 1D-myo-inositol 4-monophosphate [PMID 6285891, 6095097], providing myo-inositol that can be recycled to the plasma membrane as posphatidylinositol. In the second mechanism, D-myo-inositol (1,4,5)-trisphosphate is phosphorylated further to generate additional phosphoinositol compounds, many of which play key roles in various cellular processes (see D-myo-inositol (1,3,4)-trisphosphate biosynthesis).

Reactions in order:
1. H2O + D-myo-inositol (1,4,5)-trisphosphate => D-myo-inositol (1,4)-bisphosphate + phosphate (EC 3.1.3.56; 3.1.3.56-RXN)
   enzyme: inositol-polyphosphate 5-phosphatase, encoded by Zm00036ab075930, Zm00036ab105340, Zm00036ab303080, Zm00036ab316580, Zm00036ab327400
2. D-myo-inositol (1,4)-bisphosphate + H2O => phosphate + 1D-myo-inositol 4-monophosphate (EC 3.1.3.57; 3.1.3.57-RXN)
   no enzyme is linked to this step in the database
3. 1D-myo-inositol 4-monophosphate + H2O => myo-inositol + phosphate (EC 3.1.3.25; RXN-10952)
   enzyme: inositol-phosphate phosphatase, encoded by Zm00036ab051020, Zm00036ab212830, Zm00036ab343580

Genes (8): Zm00036ab075930, Zm00036ab105340, Zm00036ab303080, Zm00036ab316580, Zm00036ab327400, Zm00036ab051020, Zm00036ab212830, Zm00036ab343580
